Pathway: Inositol phosphate metabolism - Weissella koreensis
KEGG pathway wko00562
Organism: Weissella koreensis (Prokaryotes > Bacteria > Bacilli > Weissella)
Derived from the reference map by orthology, which does not show that the pathway is active here.
Class: Metabolism > Carbohydrate metabolism

## Reactions
  1D-myo-Inositol 3-phosphate => myo-Inositol. 1D-myo-Inositol 3-phosphate + H2O <=> myo-Inositol + Orthophosphate (R01187, EC 3.1.3.25). Catalysed by myo-inositol-1(or 4)-monophosphatase: WKK_00475.
  Inositol 1-phosphate => myo-Inositol. Inositol 1-phosphate + H2O <=> myo-Inositol + Orthophosphate (R01185, EC 3.1.3.25). Catalysed by myo-inositol-1(or 4)-monophosphatase: WKK_00475.
  Glycerone phosphate => D-Glyceraldehyde 3-phosphate. D-Glyceraldehyde 3-phosphate <=> Glycerone phosphate (R01015, EC 5.3.1.1). Catalysed by triosephosphate isomerase (TIM): tpiA (WKK_05210).
  myo-Inositol 4-phosphate => myo-Inositol. myo-Inositol 4-phosphate + H2O <=> myo-Inositol + Orthophosphate (R01186, EC 3.1.3.25). Catalysed by myo-inositol-1(or 4)-monophosphatase: WKK_00475.
